Thymidylate biosynthesis in Haploplasma axanthum NCTC10138

Genome GCF_900660745.1 (Mycoplasmota); 4 of 7 orthologous groups present.

- NrdD, Anaerobic ribonucleoside-triphosphate reductase (COG1328; EC 1.1.98.6): EXC62_RS08345 (WP_026390446.1, 759 aa)
  a ribonucleoside 5'-triphosphate + formate + H(+) = a 2'-deoxyribonucleoside 5'-triphosphate + CO2 + H2O
- Dut, dUTP pyrophosphatase (dUTPase) (COG0756; EC 3.6.1.23): EXC62_RS09030 (WP_026390890.1, 146 aa)
  dUTP + H2O = dUMP + diphosphate + H(+)
- ThyA, Thymidylate synthase (COG0207; EC 2.1.1.45): EXC62_RS05885 (WP_162140312.1, 288 aa)
  dUMP + (6R)-5,10-methylene-5,6,7,8-tetrahydrofolate = 7,8-dihydrofolate + dTMP
- Tmk, Thymidylate kinase (COG0125; EC 2.7.4.9): EXC62_RS02490 (WP_162140329.1, 203 aa)
  dTMP + ATP = dTDP + ADP
Not found in this genome: Dcd (COG0717), Dut2 (COG4508), ThyX (COG1351)
